L-methionine biosynthesis via de novo pathway in Gordonia alkanivorans CGMCC 6845

Class: Amino-acid biosynthesis. Proteins placed by automatic annotation (unreviewed entries).

Sub-pathway: L-homocysteine from O-succinyl-L-homoserine
Step 1 of 1. Genes: metZ (V525_09520, W9DK62)
  O-succinyl-L-homoserine + hydrogen sulfide = L-homocysteine + succinate [RHEA:27826]

Sub-pathway: L-homoserine from L-aspartate
Step 1 of 3: aspartate kinase (EC 2.7.2.4). Genes: V525_10010 (W9DC26)
  L-aspartate + ATP = 4-phospho-L-aspartate + ADP [RHEA:23776]
Step 2 of 3: aspartate-semialdehyde dehydrogenase (EC 1.2.1.11). Genes: asd (V525_10015, W9DF41)
  L-aspartate 4-semialdehyde + phosphate + NADP(+) = 4-phospho-L-aspartate + NADPH + H(+) [RHEA:24284]
Step 3 of 3: homoserine dehydrogenase (EC 1.1.1.3). Genes: V525_02040 (W9DMT1)
  L-homoserine + NAD(+) = L-aspartate 4-semialdehyde + NADH + H(+) [RHEA:15757]
  L-homoserine + NADP(+) = L-aspartate 4-semialdehyde + NADPH + H(+) [RHEA:15761]

Sub-pathway: L-methionine from L-homocysteine (MetH route)
Step 1 of 1: methionine synthase (EC 2.1.1.13). Genes: V525_13485 (W9DAQ2)
  (6S)-5-methyl-5,6,7,8-tetrahydrofolate + L-homocysteine = (6S)-5,6,7,8-tetrahydrofolate + L-methionine [RHEA:11172]

Sub-pathway: O-acetyl-L-homoserine from L-homoserine
Step 1 of 1: homoserine O-acetyltransferase (EC 2.3.1.31). Genes: metXA (V525_01300, W9DJF4)
  L-homoserine + acetyl-CoA = O-acetyl-L-homoserine + CoA [RHEA:13701]
